Organism: Carica papaya
Source: MapMan bin assignment (PLAZA 5.0)

Genes assigned to this bin (1):
- Cpa.g.sc25.15

MapMan bin: RNA processing > organelle machinery > RNA modification > C-to-U RNA editing > PPR-type RNA editing factor activities > RNA editing factor (MEF8-group)
Identifier: 16.11.3.3.4.6
Parent bin: RNA processing > organelle machinery > RNA modification > C-to-U RNA editing > PPR-type RNA editing factor activities
